Tetrahydrobiopterin biosynthesis in Betta splendens

Class: Cofactor biosynthesis. Proteins placed by automatic annotation (unreviewed entries).

Sub-pathway: tetrahydrobiopterin from 7,8-dihydroneopterin triphosphate
Step 1 of 3: 6-pyruvoyltetrahydropterin synthase (EC 4.2.3.12). Genes: pts (A0A6P7L9A9)
  7,8-dihydroneopterin 3'-triphosphate = 6-pyruvoyl-5,6,7,8-tetrahydropterin + triphosphate + H(+) [RHEA:22048]
